Cysteine and methionine metabolism - Campylobacter lari RM2100
KEGG pathway cla00270
Organism: Campylobacter lari RM2100 (Prokaryotes > Bacteria > Campylobacterota > Campylobacter)
Genes are placed on KEGG's reference pathway by orthology. The organism may not use every step.
Class: Metabolism > Amino acid metabolism

Cysteine and methionine are sulfur-containing amino acids. Cysteine is synthesized from serine through different pathways in different organism groups. In bacteria and plants, cysteine is converted from serine (via acetylserine) by transfer of hydrogen sulfide. In animals, methionine-derived homocysteine is used as sulfur source and its condensation product with serine (cystathionine) is converted to cysteine. Cysteine is metabolized to pyruvate in multiple routes. Methionine is an essential amino acid, which animals cannot synthesize. In bacteria and plants, methionine is synthesized from aspartate. S-Adenosylmethionine (SAM), synthesized from methionine and ATP, is a methyl group donor in many important transfer reactions including DNA methylation for regulation of gene expression. SAM may also be used to regenerate methionine in the methionine salvage pathway.

Cysteine biosynthesis, serine => cysteine (module M00021, complete in this genome)
1) L-Serine <=> O-Acetyl-L-serine. L-Serine + Acetyl-CoA <=> O-Acetyl-L-serine + CoA (R00586, EC 2.3.1.30). Catalysed by serine O-acetyltransferase: cysE (CLA_0747).
2) O-Acetyl-L-serine + Hydrogen sulfide => L-Cysteine. O-Acetyl-L-serine + Hydrogen sulfide <=> L-Cysteine + Acetate (R00897, EC 2.5.1.47). Catalysed by cysteine synthase: cysK (CLA_1224).

Methionine biosynthesis, aspartate => homoserine => methionine (module M00017, partly present)
1) L-Aspartate => 4-Phospho-L-aspartate. ATP + L-Aspartate <=> ADP + 4-Phospho-L-aspartate (R00480, EC 2.7.2.4). Catalysed by aspartate kinase: lysC (CLA_0669).
2) 4-Phospho-L-aspartate => L-Aspartate 4-semialdehyde. L-Aspartate 4-semialdehyde + Orthophosphate + NADP+ <=> 4-Phospho-L-aspartate + NADPH + H+ (R02291, EC 1.2.1.11). Catalysed by aspartate-semialdehyde dehydrogenase: asd (CLA_0527).
3) L-Aspartate 4-semialdehyde <=> L-Homoserine. L-Homoserine + NAD+ <=> L-Aspartate 4-semialdehyde + NADH + H+ (R01773, EC 1.1.1.3). Catalysed by homoserine dehydrogenase: hom (CLA_1413). Alternatively: L-Homoserine + NADP+ <=> L-Aspartate 4-semialdehyde + NADPH + H+ (R01775, EC 1.1.1.3). Catalysed by homoserine dehydrogenase: hom.
4) L-Homoserine <=> O-Succinyl-L-homoserine. Reaction R01777. No gene is listed for this step.
5) O-Succinyl-L-homoserine => L-Cystathionine. Reaction R03260. No gene is listed for this step.
6) From the product of step 3: L-Homoserine => O-Phospho-L-homoserine. ATP + L-Homoserine <=> ADP + O-Phospho-L-homoserine (R01771, EC 2.7.1.39). Catalysed by homoserine kinase: thrB (CLA_0220).
7) O-Phospho-L-homoserine => L-Cystathionine. Reaction R13363. No gene is listed for this step.
8) L-Cystathionine => L-Homocysteine. L-Cystathionine + H2O <=> L-Homocysteine + Ammonia + Pyruvate (R01286, EC 4.4.1.13). Catalysed by cysteine-S-conjugate beta-lyase: metC (CLA_0279).
9) L-Homocysteine => L-Methionine. Reaction R00946 or R04405. No gene is listed for this step.

Further reactions
  L-Methionine => S-Adenosyl-L-methionine. Orthophosphate + Diphosphate + S-Adenosyl-L-methionine <=> ATP + L-Methionine + H2O (R00177, EC 2.5.1.6). Catalysed by S-adenosylmethionine synthetase: metK (CLA_1051).
  5'-Methylthioadenosine => 5-Methylthio-D-ribose. 5'-Methylthioadenosine + H2O <=> Adenine + 5-Methylthio-D-ribose (R01401, EC 3.2.2.9). Catalysed by adenosylhomocysteine/aminodeoxyfutalosine nucleosidase: pfs (CLA_0205).
  5'-Methylthioadenosine => S-Methyl-5-thio-D-ribose 1-phosphate. 5'-Methylthioadenosine + Orthophosphate <=> Adenine + S-Methyl-5-thio-D-ribose 1-phosphate (R01402, EC 2.4.2.28). Catalysed by purine-nucleoside/S-methyl-5'-thioadenosine phosphorylase / adenosine deaminase: CLA_1100.
  S-Adenosyl-L-homocysteine => S-Ribosyl-L-homocysteine. S-Adenosyl-L-homocysteine + H2O <=> S-Ribosyl-L-homocysteine + Adenine (R00194, EC 3.2.2.9). Catalysed by adenosylhomocysteine/aminodeoxyfutalosine nucleosidase: pfs.
  2-Oxobutanoate <=> (S)-2-Aminobutanoate. (S)-2-Aminobutanoate + 2-Oxoglutarate <=> 2-Oxobutanoate + L-Glutamate (R10991, EC 2.6.1.42). Catalysed by branched-chain amino acid aminotransferase: ilvE (CLA_1403).
  L-Cysteine <=> Pyruvate. L-Cysteine + H2O <=> Hydrogen sulfide + Pyruvate + Ammonia (R00782, EC 4.4.1.13). Catalysed by cysteine-S-conjugate beta-lyase: metC.
  3-Sulfino-L-alanine => 3-Sulfinylpyruvate. 3-Sulfino-L-alanine + 2-Oxoglutarate <=> 3-Sulfinylpyruvate + L-Glutamate (R02619, EC 2.6.1.1). Catalysed by aspartate aminotransferase: aspB (CLA_0583).
  L-Cysteine <=> Mercaptopyruvate. L-Cysteine + 2-Oxoglutarate <=> Mercaptopyruvate + Glutamate (R00896, EC 2.6.1.1). Catalysed by aspartate aminotransferase: aspB.
  L-Cysteate <=> 3-Sulfopyruvate. L-Cysteate + 2-Oxoglutarate <=> 3-Sulfopyruvate + L-Glutamate (R02433, EC 2.6.1.1). Catalysed by aspartate aminotransferase: aspB.
  L-Cystine => Thiocysteine. L-Cystine + H2O <=> Pyruvate + Ammonia + Thiocysteine (R02408, EC 4.4.1.13). Catalysed by cysteine-S-conjugate beta-lyase: metC.
  L-Serine => Dehydroalanine. L-Serine <=> Dehydroalanine + H2O (R00590, EC 4.3.1.17). Catalysed by L-serine dehydratase: sdaA (CLA_0085).
  O-Phospho-L-serine <=> 3-Phosphonooxypyruvate. O-Phospho-L-serine + 2-Oxoglutarate <=> 3-Phosphonooxypyruvate + L-Glutamate (R04173, EC 2.6.1.52). Catalysed by phosphoserine aminotransferase: serC (CLA_1349).
  3-Phosphonooxypyruvate <=> 3-Phospho-D-glycerate. 3-Phospho-D-glycerate + NAD+ <=> 3-Phosphonooxypyruvate + NADH + H+ (R01513, EC 1.1.1.95). Catalysed by D-3-phosphoglycerate dehydrogenase / 2-oxoglutarate reductase: serA (CLA_1188).
  O-Phospho-L-serine => L-Cysteine. O-Phospho-L-serine + Hydrogen sulfide <=> L-Cysteine + Orthophosphate (R07274, EC 2.5.1.47). Catalysed by cysteine synthase: cysK.
  (2R)-3-Sulfolactate <=> 3-Sulfopyruvate. (2R)-3-Sulfolactate + NAD+ <=> 3-Sulfopyruvate + NADH + H+ (R07136, EC 1.1.1.37). Catalysed by malate dehydrogenase: mdh (CLA_0818).

Compounds on the reference map, across all species
S-Adenosyl-L-methionine; S-Adenosyl-L-homocysteine; Pyruvate; L-Alanine; L-Aspartate; Glutathione; Sulfate; L-Serine; L-Methionine; Sulfite; L-Cysteine; 2-Oxobutanoate; L-Homocysteine; 5'-Methylthioadenosine; 3-Phospho-D-glycerate; L-Homoserine; Hydrogen sulfide; Methanethiol; L-Aspartate 4-semialdehyde; L-Cystine; L-Cysteate; 3-Sulfino-L-alanine; D-Cysteine; Mercaptopyruvate; O-Acetyl-L-serine; O-Phospho-L-serine; O-Acetyl-L-homoserine; O-Phospho-L-homoserine; O-Succinyl-L-homoserine; S-Adenosylmethioninamine; 4-Methylthio-2-oxobutanoic acid; 1-Aminocyclopropane-1-carboxylate; L-Homocystine; Thiocysteine; Dehydroalanine; L-Cystathionine; (S)-2-Aminobutanoate; L-Methionine S-oxide; 4-Phospho-L-aspartate; 5-Methylthio-D-ribose; N-Formylmethionine; 3-Phosphonooxypyruvate; S-Inosyl-L-homocysteine; S-Ribosyl-L-homocysteine; S-Methyl-5-thio-D-ribose 1-phosphate; S-Methyl-5-thio-D-ribulose 1-phosphate; Nicotianamine; Aminoacyl-L-methionine; S-Glutathionyl-L-cysteine; 3-Sulfinylpyruvate; 3-Sulfopyruvate; 3-Mercaptolactate; S-Sulfo-L-cysteine; Ethylene; 3-(Methylthio)propanoate; Sulfur dioxide; 1-Deoxy-D-xylulose 5-phosphate; HSO3-; (S)-3-Sulfolactate; (2R)-3-Sulfolactate; 1,2-Dihydroxy-5-(methylthio)pent-1-en-3-one; 2,3-Diketo-5-methylthiopentyl-1-phosphate; 2-Hydroxy-3-keto-5-methylthiopentenyl-1-phosphate; N-Acyl-L-homoserine lactone; 5'-S-Methyl-5'-thioinosine; gamma-L-Glutamyl-L-2-aminobutyrate; Ophthalmate; S-Methyl-1-thio-D-xylulose 5-phosphate

Modules complete in this genome
  Cysteine biosynthesis, serine => cysteine (M00021)

Related pathways
  Glycolysis / Gluconeogenesis; Alanine, aspartate and glutamate metabolism; Glycine, serine and threonine metabolism; Valine, leucine and isoleucine biosynthesis; Taurine and hypotaurine metabolism; Glutathione metabolism; Pyruvate metabolism; Propanoate metabolism; Pantothenate and CoA biosynthesis; Terpenoid backbone biosynthesis; Sulfur metabolism
